A KEGG organism pathway
Organism: Nitrobacter winogradskyi (Prokaryotes > Bacteria > Alphaproteobacteria > Nitrobacter)
The steps and any description are KEGG's general ones. This genome's genes are matched to them by orthology.
Only part of this genome's gene assignments is listed here.

Reactions
  Acetyl-CoA <=> Acetoacetyl-CoA. 2 Acetyl-CoA <=> CoA + Acetoacetyl-CoA (R00238, EC 2.3.1.16, 2.3.1.9). Catalysed by acetyl-CoA C-acetyltransferase: Nwi_0279, Nwi_2160, Nwi_2994, Nwi_3060.
  Acetoacetate <=> (R)-3-Hydroxybutanoate. (R)-3-Hydroxybutanoate + NAD+ <=> Acetoacetate + NADH + H+ (R01361, EC 1.1.1.30). Catalysed by 3-hydroxybutyrate dehydrogenase: Nwi_2755.
  Succinate semialdehyde => Succinate. Succinate semialdehyde + NAD+ + H2O <=> Succinate + NADH + H+ (R00713, EC 1.2.1.16). Catalysed by succinate-semialdehyde dehydrogenase / glutarate-semialdehyde dehydrogenase: Nwi_1451.
  Succinate semialdehyde => Succinate. Succinate semialdehyde + NADP+ + H2O <=> Succinate + NADPH + H+ (R00714, EC 1.2.1.16, 1.2.1.79). Catalysed by succinate-semialdehyde dehydrogenase / glutarate-semialdehyde dehydrogenase: Nwi_1451.
  Acetoacetate <=> Acetoacetyl-CoA. Succinyl-CoA + Acetoacetate <=> Succinate + Acetoacetyl-CoA (R00410, EC 2.8.3.5). Catalysed by 3-oxoacid CoA-transferase subunit A: Nwi_1010; 3-oxoacid CoA-transferase subunit B: Nwi_1011.
  Succinate <=> Fumarate. Quinone + Succinate <=> Hydroquinone + Fumarate (R02164, EC 1.3.5.1). Catalysed by succinate dehydrogenase flavoprotein subunit: Nwi_2800; succinate dehydrogenase iron-sulfur subunit: Nwi_2801; succinate dehydrogenase cytochrome b subunit: Nwi_2798; succinate dehydrogenase membrane anchor subunit: Nwi_2799.
  Pyruvate => (S)-2-Acetolactate. (S)-2-Acetolactate + CO2 <=> 2 Pyruvate (R00226, EC 2.2.1.6). Catalysed by acetolactate synthase I/II/III large subunit: Nwi_2343, Nwi_3016; acetolactate synthase I/III small subunit: Nwi_2342.
  Crotonoyl-CoA <=> (S)-3-Hydroxybutanoyl-CoA. (S)-3-Hydroxybutanoyl-CoA <=> Crotonoyl-CoA + H2O (R03026, EC 4.2.1.17). Catalysed by enoyl-CoA hydratase: Nwi_2252; 3-hydroxyacyl-CoA dehydrogenase / enoyl-CoA hydratase / 3-hydroxybutyryl-CoA epimerase: Nwi_2993.
  (S)-3-Hydroxybutanoyl-CoA <=> Acetoacetyl-CoA. (S)-3-Hydroxybutanoyl-CoA + NAD+ <=> Acetoacetyl-CoA + NADH + H+ (R01975, EC 1.1.1.35). Catalysed by 3-hydroxyacyl-CoA dehydrogenase / enoyl-CoA hydratase / 3-hydroxybutyryl-CoA epimerase: Nwi_2993.
  (S)-3-Hydroxybutanoyl-CoA <=> Acetoacetyl-CoA. (S)-3-Hydroxybutanoyl-CoA + NADP+ <=> Acetoacetyl-CoA + NADPH + H+ (R01976, EC 1.1.1.157). Catalysed by 3-hydroxybutyryl-CoA dehydrogenase: Nwi_0755.
  (S)-3-Hydroxybutanoyl-CoA <=> (R)-3-Hydroxybutanoyl-CoA (R03276, EC 5.1.2.3). Catalysed by 3-hydroxyacyl-CoA dehydrogenase / enoyl-CoA hydratase / 3-hydroxybutyryl-CoA epimerase: Nwi_2993.
  (R)-3-Hydroxybutanoyl-CoA <=> Acetoacetyl-CoA. (R)-3-Hydroxybutanoyl-CoA + NADP+ <=> Acetoacetyl-CoA + NADPH + H+ (R01977, EC 1.1.1.36). Catalysed by acetoacetyl-CoA reductase: Nwi_3061.
  (R)-3-Hydroxybutanoyl-CoA <=> Poly-beta-hydroxybutyrate. n (R)-3-Hydroxybutanoyl-CoA <=> Poly-beta-hydroxybutyrate + n CoA (R04254, EC 2.3.1.304). Catalysed by poly[(R)-3-hydroxyalkanoate] polymerase subunit PhaC: Nwi_1650.
  Poly-beta-hydroxybutyrate <=> (R)-3-((R)-3-Hydroxybutanoyloxy)butanoate. Poly-beta-hydroxybutyrate + H2O <=> Poly[(R)-3-hydroxybutanoate]x + (R)-3-((R)-3-Hydroxybutanoyloxy)butanoate (R05118, EC 3.1.1.75). Catalysed by poly(3-hydroxybutyrate) depolymerase: Nwi_0130.

The pathway described above: Butanoate metabolism - Nitrobacter winogradskyi
KEGG pathway nwi00650
Class: Metabolism > Carbohydrate metabolism
